Organism: Phyllostachys edulis
Source: MapMan bin assignment (PLAZA 5.0)

Red/far red (32):
PH02Gene08257, PH02Gene04209, PH02Gene02497, PH02Gene34986, PH02Gene09613, PH02Gene14770, PH02Gene21713, PH02Gene29119, PH02Gene42446, PH02Gene31426, PH02Gene37618, PH02Gene19328, PH02Gene24376, PH02Gene23403, PH02Gene22234, PH02Gene21372, PH02Gene30815, PH02Gene08288, PH02Gene07783, PH02Gene00189, PH02Gene06040, PH02Gene50707, PH02Gene22496, PH02Gene25126, PH02Gene13739,
PH02Gene04304, PH02Gene07629, PH02Gene36869, PH02Gene41121, PH02Gene09645, PH02Gene18777, PH02Gene36837

UV-A/blue (70):
PH02Gene15374, PH02Gene35660, PH02Gene21534, PH02Gene07652, PH02Gene23611, PH02Gene26398, PH02Gene34371, PH02Gene45326, PH02Gene23919, PH02Gene06187, PH02Gene26048, PH02Gene12659, PH02Gene06277, PH02Gene24745, PH02Gene33481, PH02Gene21949, PH02Gene29623, PH02Gene01255, PH02Gene15974, PH02Gene07137, PH02Gene02722, PH02Gene13156, PH02Gene24873, PH02Gene07105, PH02Gene11502,
PH02Gene10314, PH02Gene26739, PH02Gene27646, PH02Gene09521, PH02Gene25664, PH02Gene15769, PH02Gene37241, PH02Gene21913, PH02Gene32512, PH02Gene22910, PH02Gene05952, PH02Gene19156, PH02Gene40436, PH02Gene23047, PH02Gene05727, PH02Gene25847, PH02Gene22034, PH02Gene04905, PH02Gene19445, PH02Gene40037, PH02Gene12135, PH02Gene23616, PH02Gene31687, PH02Gene42468, PH02Gene08636,
PH02Gene23890, PH02Gene30779, PH02Gene02187, PH02Gene07417, PH02Gene42221, PH02Gene04678, PH02Gene36194, PH02Gene16865, PH02Gene51186, PH02Gene25730, PH02Gene05428, PH02Gene50698, PH02Gene27891, PH02Gene23540, PH02Gene44452, PH02Gene18860, PH02Gene23610, PH02Gene44375, PH02Gene26436, PH02Gene42753

UV-B (7):
PH02Gene05217, PH02Gene10639, PH02Gene20788, PH02Gene25237, PH02Gene26532, PH02Gene29106, PH02Gene43090

MapMan bin: External stimuli response > light
Identifier: 26.1
Parent bin: External stimuli response
Child terms with annotated genes: External stimuli response > light > red/far red light (32); External stimuli response > light > UV-A/blue light (70); External stimuli response > light > UV-B light (7)
